A KEGG organism pathway
Organism: Listeria ivanovii subsp. ivanovii PAM 55 (Prokaryotes > Bacteria > Bacilli > Listeria)
Projected from a reference pathway through KEGG orthologs, so not all of it need apply to this organism.

[Reactions]
* L-Glutamate => gamma-L-Glutamyl-L-cysteine. ATP + L-Glutamate + L-Cysteine <=> ADP + Orthophosphate + gamma-L-Glutamyl-L-cysteine (R00894, EC 6.3.2.2). Catalysed by glutamate---cysteine ligase / glutathione synthase: LIV_2726.
* gamma-L-Glutamyl-L-cysteine => Glutathione. ATP + gamma-L-Glutamyl-L-cysteine + Glycine <=> ADP + Orthophosphate + Glutathione (R00497, EC 6.3.2.3). Catalysed by glutamate---cysteine ligase / glutathione synthase: LIV_2726.
* NADPH + Glutathione disulfide => NADP+ + Glutathione. 2 Glutathione + NADP+ <=> Glutathione disulfide + NADPH + H+ (R00115, EC 1.8.1.7). Catalysed by glutathione reductase (NADPH): LIV_0848, LIV_1392.
* Glutathione => Glutathione disulfide. Hydrogen peroxide + 2 Glutathione <=> Glutathione disulfide + 2 H2O (R00274, EC 1.11.1.9). Catalysed by glutathione peroxidase: LIV_0928.
* NADP+ => NADPH. Isocitrate + NADP+ <=> 2-Oxoglutarate + CO2 + NADPH + H+ (R00267, EC 1.1.1.42). Catalysed by isocitrate dehydrogenase: citC (LIV_1522).
* NADP+ => NADPH. 6-Phospho-D-gluconate + NADP+ <=> D-Ribulose 5-phosphate + CO2 + NADPH + H+ (R01528, EC 1.1.1.44). Catalysed by 6-phosphogluconate dehydrogenase: LIV_1327.
* NADP+ => NADPH. beta-D-Glucose 6-phosphate + NADP+ <=> D-Glucono-1,5-lactone 6-phosphate + NADPH + H+ (R02736, EC 1.1.1.363, 1.1.1.49). Catalysed by glucose-6-phosphate 1-dehydrogenase: LIV_1959.

The pathway described above: Glutathione metabolism - Listeria ivanovii subsp. ivanovii PAM 55
KEGG pathway liv00480
Class: Metabolism > Metabolism of other amino acids
